Organism: Clostridium sartagoforme. Proteins placed by automatic annotation (unreviewed entries).

Sub-pathway: (S)-tetrahydrodipicolinate from L-aspartate
Step 1 of 4: aspartate kinase (EC 2.7.2.4). Genes: E5347_01800 (A0A4S2DP61), dapG (E5347_04010, A0A4S2DSE2)
  L-aspartate + ATP = 4-phospho-L-aspartate + ADP [RHEA:23776]
Step 2 of 4: aspartate-semialdehyde dehydrogenase (EC 1.2.1.11). Genes: asd (E5347_06265, A0A4S2DT23)
  L-aspartate 4-semialdehyde + phosphate + NADP(+) = 4-phospho-L-aspartate + NADPH + H(+) [RHEA:24284]
Step 3 of 4: 4-hydroxy-tetrahydrodipicolinate synthase (EC 4.3.3.7). Genes: dapA (E5347_06270, A0A4S2DT40)
  L-aspartate 4-semialdehyde + pyruvate = (2S,4S)-4-hydroxy-2,3,4,5-tetrahydrodipicolinate + H2O + H(+) [RHEA:34171]
Step 4 of 4: 4-hydroxy-tetrahydrodipicolinate reductase (EC 1.17.1.8). Genes: dapB (E5347_06275, A0A4S2DQD5)
  (S)-2,3,4,5-tetrahydrodipicolinate + NADP(+) + H2O = (2S,4S)-4-hydroxy-2,3,4,5-tetrahydrodipicolinate + NADPH + H(+) [RHEA:35331]
  (S)-2,3,4,5-tetrahydrodipicolinate + NAD(+) + H2O = (2S,4S)-4-hydroxy-2,3,4,5-tetrahydrodipicolinate + NADH + H(+) [RHEA:35323]

Sub-pathway: DL-2,6-diaminopimelate from (S)-tetrahydrodipicolinate
Step 1 of 1: diaminopimelate dehydrogenase (EC 1.4.1.16). Genes: E5347_10850 (A0A4S2DI45)
  meso-2,6-diaminopimelate + NADP(+) + H2O = (S)-2-amino-6-oxoheptanedioate + NH4(+) + NADPH + H(+) [RHEA:13561]

Sub-pathway: LL-2,6-diaminopimelate from (S)-tetrahydrodipicolinate (acetylase route)
Step 1 of 3: tetrahydrodipicolinate N-acetyltransferase (EC 2.3.1.89). Genes: dapD (E5347_06315, A0A4S2DT32)
  (S)-2,3,4,5-tetrahydrodipicolinate + acetyl-CoA + H2O = L-2-acetamido-6-oxoheptanedioate + CoA [RHEA:13085]

Sub-pathway: DL-2,6-diaminopimelate from LL-2,6-diaminopimelate
Step 1 of 1: diaminopimelate epimerase (EC 5.1.1.7). Genes: dapF (E5347_05995, A0A4S2DTJ3)
  (2S,6S)-2,6-diaminopimelate = meso-2,6-diaminopimelate [RHEA:15393]

Sub-pathway: L-lysine from DL-2,6-diaminopimelate
Step 1 of 1: diaminopimelate decarboxylase (EC 4.1.1.20). Genes: lysA (E5347_12765, A0A4S2DGY8)
  meso-2,6-diaminopimelate + H(+) = L-lysine + CO2 [RHEA:15101]

Pathway: L-lysine biosynthesis via DAP pathway (amino-acid biosynthesis) in Clostridium sartagoforme.
